L-threonine biosynthesis in Methanosarcina acetivorans C2A

Class: Amino-acid biosynthesis. Proteins placed by automatic annotation (unreviewed entries).

Sub-pathway: L-threonine from L-aspartate
Step 1 of 5: aspartate kinase (EC 2.7.2.4). Genes: MA_0131 (Q8TUD6)
  L-aspartate + ATP = 4-phospho-L-aspartate + ADP [RHEA:23776]

Not placed at a step:
Other members. Genes: MA_2572 (Q8TMT0), asd (MA_0430, Q8TTK1)
